A KEGG organism pathway
Organism: Shigella sp. PAMC 28760 (Prokaryotes > Bacteria > Enterobacteria > Shigella)
Projected from a reference pathway through KEGG orthologs, so not all of it need apply to this organism.

## Reactions
- sn-Glycerol 3-phosphate => 1-Acyl-sn-glycerol 3-phosphate. sn-Glycerol 3-phosphate + Acyl-CoA <=> 1-Acyl-sn-glycerol 3-phosphate + CoA (R00851, EC 2.3.1.15). Catalysed by glycerol-3-phosphate O-acyltransferase: A0259_01815.
- 1-Acyl-sn-glycerol 3-phosphate => Phosphatidate. Phosphatidate + CoA <=> 1-Acyl-sn-glycerol 3-phosphate + Acyl-CoA (R02241, EC 2.3.1.51). Catalysed by 1-acyl-sn-glycerol-3-phosphate acyltransferase: A0259_18825.
- Glycerol => sn-Glycerol 3-phosphate. ATP + Glycerol <=> ADP + sn-Glycerol 3-phosphate (R00847, EC 2.7.1.30). Catalysed by glycerol kinase: glpK (A0259_01205).
- Acyl phosphate + sn-Glycerol 3-phosphate => 1-Acyl-sn-glycerol 3-phosphate. Acyl phosphate + sn-Glycerol 3-phosphate <=> 1-Acyl-sn-glycerol 3-phosphate + Orthophosphate (R12241, EC 2.3.1.275). Catalysed by acyl phosphate:glycerol-3-phosphate acyltransferase: A0259_19040.
- 1,2-Diacyl-sn-glycerol => Phosphatidate. ATP + 1,2-Diacyl-sn-glycerol <=> ADP + Phosphatidate (R02240, EC 2.7.1.107). Catalysed by diacylglycerol kinase (ATP): A0259_01820.
- Digalactosyl-diacylglycerol => 1,2-Diacyl-3-beta-D-galactosyl-sn-glycerol. Digalactosyl-diacylglycerol + H2O <=> 1,2-Diacyl-3-beta-D-galactosyl-sn-glycerol + D-Galactose (R04470, EC 3.2.1.22). Catalysed by alpha-galactosidase: A0259_02225.
- Glycerol <=> Glycerone. Glycerol + NAD+ <=> Glycerone + NADH + H+ (R01034, EC 1.1.1.6). Catalysed by glycerol dehydrogenase: gldA (A0259_01315).
- Glycerone => Glycerone phosphate. Phosphoenolpyruvate + Glycerone <=> Pyruvate + Glycerone phosphate (R01012, EC 2.7.1.121). Catalysed by phosphoenolpyruvate---glycerone phosphotransferase subunit DhaK: A0259_10060; phosphoenolpyruvate---glycerone phosphotransferase subunit DhaL: A0259_10055; phosphoenolpyruvate---glycerone phosphotransferase subunit DhaM: A0259_10050.
- D-Glycerate => 2-Phospho-D-glycerate. D-Glycerate + ATP <=> 2-Phospho-D-glycerate + ADP (R08572, EC 2.7.1.165). Catalysed by glycerate 2-kinase: A0259_06235, A0259_19355.
- Glycerol <=> D-Glyceraldehyde. Glycerol + NADP+ <=> D-Glyceraldehyde + NADPH + H+ (R01041, EC 1.1.1.2). Catalysed by alcohol dehydrogenase (NADP+): A0259_05300.
- Acyl-[acyl-carrier protein] => Acyl phosphate. Acyl-[acyl-carrier protein] + Orthophosphate <=> Acyl phosphate + Acyl-carrier protein (R12240, EC 2.3.1.274). Catalysed by phosphate acyltransferase: A0259_09590.

## Compounds on the reference map, across all species
UDP-glucose; Acyl-CoA; sn-Glycerol 3-phosphate; D-Glucose 1-phosphate; Glycerone phosphate; Glycerol; Fatty acid; Acyl-[acyl-carrier protein]; Glycerone; 3-Phospho-D-glycerate; D-Glycerate; Phosphatidate; Triacylglycerol; D-Glyceraldehyde; 2-Phospho-D-glycerate; 1,2-Diacyl-sn-glycerol; 1-Acyl-sn-glycerol 3-phosphate; 3-Hydroxypropanal; 1-Acylglycerol; Acyl phosphate; Propane-1,3-diol; 1,2-Diacyl-3-beta-D-galactosyl-sn-glycerol; 3-D-Glucosyl-1,2-diacylglycerol; 2-Acyl-3-O-(beta-D-galactosyl)-sn-glycerol; 1,2-Diacyl-3-[3-(alpha-D-N-acetylneuraminyl)-beta-D-galactosyl]-sn-glycerol; 3-beta-D-Galactosyl-sn-glycerol; Digalactosyl-diacylglycerol; Acyl1-monogalactosyl-diacylglycerol; Diglucosyldiacylglycerol; Glycerophosphoglycoglycerolipid; Lipoteichoic acid; 1,2-Diacyl-3-alpha-D-glucosyl-sn-glycerol; alpha-Kojibiosyldiacylglycerol; UDP-6-sulfoquinovose; Sulfoquinovosyldiacylglycerol; Glycerophosphoglycoglycerolipid; Lipoteichoic acid; 1,2-Diacyl-3-O-[beta-D-galactosyl-(1->6)-beta-D-galactosyl]-sn-glycerol

The pathway described above: Glycerolipid metabolism - Shigella sp. PAMC 28760
KEGG pathway shq00561
Class: Metabolism > Lipid metabolism

## Related pathways
- Glycolysis / Gluconeogenesis; Fatty acid degradation; Glycerophospholipid metabolism
